Purine nucleoside salvage in Mytilinidion resinicola

Class: Purine metabolism. Proteins placed by automatic annotation (unreviewed entries).

Member: purine-nucleoside phosphorylase (EC 2.4.2.1). Genes: BDZ99DRAFT_487689 (A0A6A6YQB3)
  a purine D-ribonucleoside + phosphate = a purine nucleobase + alpha-D-ribose 1-phosphate [RHEA:19805]
